Organism: Mus musculus (translated from human by orthology)

Regulation collected from pathway and interaction resources:
Atr acts on [this gene product] [SPIKE; PMID 18077418]
Nanog (Homeobox protein NANOG) represses transcription of [this gene product] [ExTRI, NTNU.Curated; PMID 22871540]
Pou5f1 (POU domain, class 5, transcription factor 1) induces transcription of [this gene product] [NTNU.Curated; PMID 22871540]
Binding partners, no direction known: Tor1a [HINT, HPRD, IntAct, SPIKE; PMID 15767459, 23569223, 25352667, 27490483, 33961781, 17145710]

Target: Tor1aip2
Identifier: Q9ER81
Protein name: Torsin-1A-interacting protein 2, isoform IFRG15